Carbohydrate metabolism

Organism: Lactuca sativa
Source: Plant Reactome R-LSA-2883407; GO: carbohydrate metabolic process (GO:0005975)

Inferred computationally, by protein orthology, from the curated rice pathway; names of forms and residue numbers follow that pathway's proteins.

Parent pathway: Metabolism and regulation
Child pathways:
- CMP-KDO biosynthesis II (from D-arabinose 5-phosphate)
- Cytosolic glycolysis
- Plastid glycolysis
- Calvin cycle
- Dolichyl-diphosphooligosaccharide biosynthesis
- Stachyose biosynthesis
- Cellulose biosynthesis
- Starch biosynthesis
- Sucrose biosynthesis
- GDP-D-rhamnose biosynthesis
- GDP-L-fucose biosynthesis I (from GDP-D-mannose)
- GDP-mannose metabolism
- Peptidoglycan biosynthesis I
- UDP-D-glucuronate biosynthesis (from myo-inositol)
- UDP-D-xylose biosynthesis
- UDP-L-arabinose biosynthesis and transport
- UDP-D-apiose biosynthesis
- Fructan biosynthesis
- Galactose degradation II
- Glycerol degradation I
- Mannose degradation
- Trehalose biosynthesis I
- Trehalose degradation II
- Xylan biosynthesis
- Xyloglucan biosynthesis
- Xylogalacturonan biosynthesis
- Xylose degradation

Members (sub-pathways included) (205): RBCS, gene-LSAT_0X11900, gene-LSAT_0X18301, gene-LSAT_0X32100, gene-LSAT_0X40540, gene-LSAT_1X112320, gene-LSAT_1X128760, gene-LSAT_1X130040, gene-LSAT_1X13620, gene-LSAT_1X14260, gene-LSAT_1X20400, gene-LSAT_1X20920, gene-LSAT_1X31380, gene-LSAT_1X50200, gene-LSAT_1X51001, gene-LSAT_1X53961, gene-LSAT_1X56881, gene-LSAT_1X61880, gene-LSAT_1X65520, gene-LSAT_1X85381, gene-LSAT_1X86980, gene-LSAT_2X10161, gene-LSAT_2X102060, gene-LSAT_2X103740, gene-LSAT_2X112341, gene-LSAT_2X120380, gene-LSAT_2X121140, gene-LSAT_2X122641, gene-LSAT_2X125041, gene-LSAT_2X125121, gene-LSAT_2X128981, gene-LSAT_2X129041, gene-LSAT_2X21280, gene-LSAT_2X24180, gene-LSAT_2X24400, gene-LSAT_2X46361, gene-LSAT_2X47461, gene-LSAT_2X5900, gene-LSAT_2X73301, gene-LSAT_2X79501, gene-LSAT_2X79541, gene-LSAT_2X79581, gene-LSAT_2X79600, gene-LSAT_2X87700, gene-LSAT_2X88340, gene-LSAT_2X88360, gene-LSAT_2X89640, gene-LSAT_2X96761, gene-LSAT_2X99200, gene-LSAT_3X10960, gene-LSAT_3X12621, gene-LSAT_3X132201, gene-LSAT_3X132321, gene-LSAT_3X2180, gene-LSAT_3X26460, gene-LSAT_3X29480, gene-LSAT_3X3061, gene-LSAT_3X3081, gene-LSAT_3X45101, gene-LSAT_3X54301, gene-LSAT_3X55461, gene-LSAT_3X56060, gene-LSAT_3X6620, gene-LSAT_3X67140, gene-LSAT_3X68441, gene-LSAT_3X79700, gene-LSAT_3X8340, gene-LSAT_4X109141, gene-LSAT_4X109621, gene-LSAT_4X110641, gene-LSAT_4X119160, gene-LSAT_4X125900, gene-LSAT_4X13360, gene-LSAT_4X149120, gene-LSAT_4X152740, gene-LSAT_4X153980, gene-LSAT_4X154001, gene-LSAT_4X15680, gene-LSAT_4X160580, gene-LSAT_4X160661, gene-LSAT_4X170480, gene-LSAT_4X172940, gene-LSAT_4X185661, gene-LSAT_4X23560, gene-LSAT_4X27900, gene-LSAT_4X31161, gene-LSAT_4X31641, gene-LSAT_4X36980, gene-LSAT_4X43401, gene-LSAT_4X64540, gene-LSAT_4X65361, gene-LSAT_4X6701, gene-LSAT_4X77861, gene-LSAT_4X96981, gene-LSAT_5X106881, gene-LSAT_5X119340, gene-LSAT_5X138880, gene-LSAT_5X138920, gene-LSAT_5X155641, gene-LSAT_5X162541, gene-LSAT_5X181120, gene-LSAT_5X190260, gene-LSAT_5X21081, gene-LSAT_5X21561, gene-LSAT_5X27340, gene-LSAT_5X34360, gene-LSAT_5X5301, gene-LSAT_5X56521, gene-LSAT_5X72880, gene-LSAT_5X87781, gene-LSAT_5X8920, gene-LSAT_5X93700, gene-LSAT_5X96080, gene-LSAT_6X106600, gene-LSAT_6X112121, gene-LSAT_6X116000, gene-LSAT_6X12580, gene-LSAT_6X14301, gene-LSAT_6X15201, gene-LSAT_6X15640, gene-LSAT_6X17740, gene-LSAT_6X20261, gene-LSAT_6X26160, gene-LSAT_6X36881, gene-LSAT_6X42821, gene-LSAT_6X59160, gene-LSAT_6X61521, gene-LSAT_6X63800, gene-LSAT_6X70881, gene-LSAT_6X73360, gene-LSAT_6X77481, gene-LSAT_6X7841, gene-LSAT_6X83821, gene-LSAT_6X90301, gene-LSAT_7X100120, gene-LSAT_7X105160, gene-LSAT_7X110701, gene-LSAT_7X116520, gene-LSAT_7X21261, gene-LSAT_7X24220, gene-LSAT_7X26240, gene-LSAT_7X31120, gene-LSAT_7X34440, gene-LSAT_7X35600, gene-LSAT_7X39120, gene-LSAT_7X43720, gene-LSAT_7X45460, gene-LSAT_7X51000, gene-LSAT_7X51941, gene-LSAT_7X5261, gene-LSAT_7X52980, gene-LSAT_7X54281, gene-LSAT_7X5841, gene-LSAT_7X65521, gene-LSAT_7X69401, gene-LSAT_7X9600, gene-LSAT_7X96081, gene-LSAT_7X9700, gene-LSAT_7X98980, gene-LSAT_8X105740, gene-LSAT_8X125881, gene-LSAT_8X12601, gene-LSAT_8X14120, gene-LSAT_8X141761, gene-LSAT_8X151760, gene-LSAT_8X156881, gene-LSAT_8X159861, gene-LSAT_8X163801, gene-LSAT_8X16781, gene-LSAT_8X20780, gene-LSAT_8X26220, gene-LSAT_8X3160, gene-LSAT_8X34821, gene-LSAT_8X41941, gene-LSAT_8X43001, gene-LSAT_8X58780, gene-LSAT_8X58821, gene-LSAT_8X63861, gene-LSAT_8X64581, gene-LSAT_8X65360, gene-LSAT_8X66460, gene-LSAT_8X80661, gene-LSAT_8X88321, gene-LSAT_8X8860, gene-LSAT_9X101701, gene-LSAT_9X103100, gene-LSAT_9X108380, gene-LSAT_9X11301, gene-LSAT_9X11561, gene-LSAT_9X115760, gene-LSAT_9X11581, gene-LSAT_9X118221, gene-LSAT_9X121981, gene-LSAT_9X27001, gene-LSAT_9X31521, gene-LSAT_9X4440, gene-LSAT_9X49580, gene-LSAT_9X52960, gene-LSAT_9X59600, gene-LSAT_9X70220, gene-LSAT_9X73901, gene-LSAT_9X74041, gene-LSAT_9X81181, gene-LSAT_9X92360, gene-LSAT_9X94100